Galactose metabolism in Mycolicibacterium aurum

Class: Carbohydrate metabolism. Proteins placed by automatic annotation (unreviewed entries).

Member: UDP-glucose--hexose-1-phosphate uridylyltransferase (EC 2.7.7.12). Genes: galT (NCTC10437_01851, A0A3S4SH69)
  alpha-D-galactose 1-phosphate + UDP-alpha-D-glucose = alpha-D-glucose 1-phosphate + UDP-alpha-D-galactose [RHEA:13989]
Member: UDP-glucose 4-epimerase (EC 5.1.3.2). Genes: galE_4 (NCTC10437_05147, A0A448J0C6)
  UDP-alpha-D-glucose = UDP-alpha-D-galactose [RHEA:22168]
